# IgSF CAM signaling - Amphiprion ocellaris (clown anemonefish) (part 1 of 2)
KEGG pathway aoce04517
Organism: Amphiprion ocellaris (clown anemonefish) (Eukaryotes > Animals > Fishes > other Teleostei)
The steps and any description are KEGG's general ones. This genome's genes are matched to them by orthology.

Interactions and regulation (reference wiring, genes placed by orthology):
  nrcama/111567068 [NRCAM] binds nrcama/111567068 [NRCAM].
  nrcama/111567068 [NRCAM] activates the complex of nrp2a/111575676 [NRP2] + plxna3 group (plxna3, plxna4, plxna2, 111565004 [PLXNA], 111577037 [PLXNA], 111579122 [PLXNA]), ank2a group (ank2a, ank2b, ank3a, 111586477 [ANK3]), ezrb/ezra and kcnq2b/kcnq2a/kcnq3.
  ank2a group binds sptbn4a group (sptbn4a, sptbn5, sptan1, sptbn2, 111563011 [SPTBN1_4_5], 111568903 [SPTBN1_4_5], 111572926 [SPTBN1_4_5], 111583325 [SPTBN1_4_5]).
  ezrb/ezra binds actb2/111566270 [ACTB_G1]/111579826 [ACTB_G1].
  f11r.1 binds f11r.1.
  f11r.1 activates afdna/111578622 [AF6], rapgef6/rapgef2b, the complex of pard3aa/pard3ab + pard6a group (pard6a, pard6b, pard6gb, 111586708 [PARD6]) + prkci and tjp1a group (tjp1a, tjp1b, tjp2a, 111579322 [TJP2]).
  rapgef6/rapgef2b activates rap1aa/111585086 [RAP1A]/111586839 [RAP1B].
  afdna/111578622 [AF6] activates rap1aa/111585086 [RAP1A]/111586839 [RAP1B].
  nfasca/nfascb binds nrcama/111567068 [NRCAM].
  cntn1b/cntn2/111567050 [CNTN1] binds nrcama/111567068 [NRCAM].
  gldn binds nrcama/111567068 [NRCAM].
  ntn1a group (ntn1a, ntn1b, ntn5, ntn2) binds dcc.
  dcc activates 111567389 [PTK2]/111579833 [PTK2], nck1b, pak1 and plcg1/plcg2/111582127 [PLCG1].
  111567389 [PTK2]/111579833 [PTK2] activates fynb group (fynb, src, 111573260 [FYN], 111577019 [SRC]).
  fynb group activates rhoab group (rhoab, 111568127 [RHOA], 111573843 [RHOA], 111580357 [RHOA], 111580690 [RHOA], 111587485 [RHOA]).
  plcg1/plcg2/111582127 [PLCG1] activates D-myo-Inositol 1,4,5-trisphosphate.
  pak1 activates cdc42l group (cdc42l, 111571068 [CDC42], 111571073 [CDC42], 111573839 [CDC42], 111577400 [CDC42]) and rac1/111576185 [RAC1].
  nck1b activates cdc42l group and rac1/111576185 [RAC1].
  ntn1a group binds the complex of unc5cb group (unc5cb, unc5ca, unc5b, unc5db, unc5a, 111566186 [UNC5]) + dcc.
  The complex of unc5cb group + dcc activates ptpn11b/ptpn11a.
  src/111577019 [SRC] activates the complex of unc5cb group + dcc by phosphorylation.
  111567389 [PTK2]/111579833 [PTK2] activates the complex of unc5cb group + dcc by phosphorylation.
  itga5 group (itga5, itgb3b, 111588666 [ITGA5], 111584896 [ITGB3]) binds f11r.1.
  zmp:0000001082/itgb2/129347289 [ITGB2] binds f11r.1.
  jam2a group (jam2a, jam2b, jam3a, 111570546 [JAM3]) binds jam2a/jam2b.
  jam2a/jam2b activates the complex of pard3aa/pard3ab + pard6a group + prkci and tjp1a group.
  itga4/itgb1a/111567785 [ITGB1] binds jam2a/jam2b.
  jam2a group binds jam3a/111570546 [JAM3].
  jam3a/111570546 [JAM3] activates the complex of pard3aa/pard3ab + pard6a group + prkci and tjp1a group.
  vsig8b/cxadr/111563715 [CXADR] binds jam3a/111570546 [JAM3].
  itgb2/111581578 [ITGAM]/129347289 [ITGB2] binds jam3a/111570546 [JAM3].
  l1cama/111571153 [L1CAM] binds l1cama/111571153 [L1CAM].
  l1cama/111571153 [L1CAM] activates kdr, fgfr1a/fgfr1b, the complex of nrp1a/111562870 [NRP1] + plxna3 group, ank2a group, ezrb/ezra and map2/111571822 [MAP2].
  map2/111571822 [MAP2] binds tuba5 group (tuba5, tuba8l3, tuba1c, tubb2b, tubb5, tubb4bl, tubb6, tubb1, 111562729 [TUBA], 111572891 [TUBA], 111572892 [TUBA], 111573660 [TUBA], 111579270 [TUBA], 111581946 [TUBA], 111582834 [TUBA], 111582835 [TUBA], 111582836 [TUBA], 111584421 [TUBA], 111584480 [TUBA], 111586647 [TUBA], 111565388 [TUBB], 111568690 [TUBB], 111584068 [TUBB], 111585474 [TUBB]).
  cntn1b/cntn2/111567050 [CNTN1] binds l1cama/111571153 [L1CAM].
  gldn binds nfasca/nfascb.
  nfasca/nfascb activates ank2a group, ezrb/ezra and scn8aa/scn8ab.
  slit1a/slit1b/slit2 binds robo1 group (robo1, robo2, 111571747 [ROBO1], 111571748 [ROBO2]).
  robo1 group activates srgap2 group (srgap2, arhgap4b, srgap3, srgap1a, 111579129 [SRGAP], 111579185 [SRGAP]) and abl1.
  robo1 group inhibits akt2 group (akt2, akt1, akt3a, akt3b, 111584424 [AKT], 129348407 [AKT]).
  abl1 inhibits ctnnb1/111573771 [CTNNB1] by phosphorylation.
  ctnnb1/111573771 [CTNNB1] binds cdh2/111588740 [CDH2].
  srgap2 group inhibits cdc42l group and rhoab group.
  akt2 group inhibits gsk3ba by phosphorylation.
  gsk3ba inhibits ctnnb1/111573771 [CTNNB1] by phosphorylation.
  robo3 activates robo1 group.
  itgb2/129347289 [ITGB2] binds jam3a/111570546 [JAM3].
  itga5 group binds jam3a/111570546 [JAM3].
  igsf5a/igsf5b binds igsf5a/igsf5b.
  igsf5a/igsf5b activates magi1b/111576822 [AIP3].
  jam3a/111570546 [JAM3] binds vsig8b/cxadr/111563715 [CXADR].
  vsig8b/cxadr/111563715 [CXADR] activates tjp1a/tjp1b, 111564119 [MPDZ]/si:dkey-92j12.5, magi1b/111576822 [AIP3] and rapgef6.
  magi1b/111576822 [AIP3] activates rap1aa/111585086 [RAP1A]/111586839 [RAP1B].
  rapgef6 activates rap1aa/111585086 [RAP1A]/111586839 [RAP1B].
  vsig8b/cxadr/111563715 [CXADR] binds vsig8b/cxadr/111563715 [CXADR].
  nrcama/111567068 [NRCAM] binds nfasca/nfascb.
  The complex of cntnap1 + cntn1b/111567050 [CNTN1] binds nfasca/nfascb.
  slit2 binds robo2/111571748 [ROBO2].
  robo2/111571748 [ROBO2] inhibits nck1b.
  robo2/111571748 [ROBO2] activates srgap2 group.
  srgap2 group inhibits the complex of myh9 group (myh9, myh11a, 111564229 [MYH9s], 111564230 [MYH9s], 111568805 [MYH9s]) + myl12.1 group (myl12.1, myl12.2, myl9b, myl6, zgc:153867).
  nck1b activates the complex of wasla/waslb/si:dkey-197j19.6 + pak4 group (pak4, pak6b, pak1, pak2b, pak5, 111578066 [PAK6], 111563443 [PAK2], 111574262 [PAK3]).
  The complex of wasla/waslb/si:dkey-197j19.6 + pak4 group activates actb2/111566270 [ACTB_G1]/111579826 [ACTB_G1].
  nphs1 activates nck1b.
  esamb/esama binds esamb/esama.
  esamb/esama activates magi1b/111576822 [AIP3].
  clmpa/clmpb binds clmpa/clmpb.
  clmpa/clmpb activates tjp1a/tjp1b.
  cntn1b/111567050 [CNTN1] binds cntn1b/111567050 [CNTN1].
  cntn1b/111567050 [CNTN1] activates epb41l2 group (epb41l2, 111562651 [EPB41L1_2_3], si:dkey-178k16.1, 111576972 [EPB41L1_2_3]) and fynb/111573260 [FYN].
  epb41l2 group binds sptan1/sptbn2.
  nfasca/nfascb binds cntn1b/111567050 [CNTN1].
  l1cama/111571153 [L1CAM] binds cntn1b/111567050 [CNTN1].
  nrcama/111567068 [NRCAM] binds cntn1b/111567050 [CNTN1].
  ptprz1a binds cntn1b/111567050 [CNTN1].
  cntn2 binds cntn2.
  cntn2 activates epb41l2 group, kcna1a group (kcna1a, kcna1b, kcna2b, kcna4, 111584344 [KCNA2], 111567054 [KCNA6], 111571019 [KCNA6]) and lyn.
  cntnap1 activates cntn1b/111567050 [CNTN1].
  slit2 binds the complex of robo1/111571747 [ROBO1] + robo4.
  The complex of robo1/111571747 [ROBO1] + robo4 activates unc5cb group, cdc42l group, 111571209 [PXN]/111577864 [PXN] and git1.
  unc5cb group inhibits kdr.
  git1 inhibits arf6a/arf6b.
  arf6a/arf6b activates rac1/111576185 [RAC1].
  111571209 [PXN]/111577864 [PXN] inhibits arf6a/arf6b.
  cdc42l group activates baiap2a group (baiap2a, baiap2b, zgc:158689, 111580721 [BAIAP2]).
  baiap2a group indirectly activates actb2/111566270 [ACTB_G1]/111579826 [ACTB_G1].
  ptprdb group (ptprdb, ptprfa, ptprsa, 111564112 [PTPRD], 111573927 [PTPRF], 111575489 [PTPRF], 111571008 [PTPRS]) binds ptprdb group.
  ptprdb group activates ppfia2 group (ppfia2, ppfia1, ppfia3, ppfia4, 111584611 [PPFIA]), the complex of caskin1 group (caskin1, 111566076 [CASKIN], 111569158 [CASKIN], 111577809 [CASKIN], 111579305 [CASKIN]) + caska/111575429 [CASK] and trioa/triob.
  ppfia2 group activates erc1/111575146 [ERC1], rims1b/111570507 [RIMS1], git1 and grip1/grip2a/111577385 [GRIP].
  trioa/triob activates rhoab group and rac1/111576185 [RAC1].
  lrfn5b/111564080 [LRFN5] binds ptprdb group.
  lrrc4ba/lrrc4bb binds ptprdb group.
  lrrc4ca/111588881 [LRRC4C] binds ptprfa/111573927 [PTPRF]/111575489 [PTPRF].
  ncam2 group (ncam2, ncam1, ncam1b, ncam3, 111585516 [NCAM]) binds cntn2.
  l1cama/111571153 [L1CAM] binds cntn2.
  nrcama/111567068 [NRCAM] binds cntn2.
  appa/111568091 [APP] binds cntn2.
  ptprz1a binds cntn2.
  cntnap2a/111577504 [CNTNAP2] activates cntn2.
  nphs1 binds nphs1 and kirrel1a group (kirrel1a, kirrel1b, kirrel3b, kirrel2).
  kirrel1a group activates cd2ap, tjp1a/tjp1b, nck1b/nck2a, the complex of pard3aa/pard3ab + pard6a group + prkci and caska/111575429 [CASK].
  nck1b/nck2a indirectly activates wasla/waslb/si:dkey-197j19.6.
  wasla/waslb/si:dkey-197j19.6 indirectly activates arpc5b group (arpc5b, arpc4, arpc3, arpc1b, arpc1a, actr3, actr3b, actr2, arpc2, 111584931 [ARPC5], 111572316 [ARPC4], zgc:86896, 111581797 [ACTR3], zgc:101810).
  arpc5b group activates actb2/111566270 [ACTB_G1]/111579826 [ACTB_G1].
  tjp1a/tjp1b indirectly activates magi1b/magi2a/111576822 [AIP3].
  magi1b/magi2a/111576822 [AIP3] activates actb2/111566270 [ACTB_G1]/111579826 [ACTB_G1].
  cd2ap indirectly activates nphs2.
  nphs2 activates trpc6a/trpc6b and actb2/111566270 [ACTB_G1]/111579826 [ACTB_G1].
  nphs1 activates cd2ap, tjp1a/tjp1b, nck1b/nck2a and the complex of pard3aa/pard3ab + pard6a group + prkci.
  kirrel1a group binds nphs1 and kirrel1a group.
  ntrk3a/ntrk3b binds ptprsa/111571008 [PTPRS].
  ptprsa/111571008 [PTPRS] activates ctnnb1/111573771 [CTNNB1] by dephosphorylation.
  ctnnb1/111573771 [CTNNB1] binds 111564883 [CDH1]/111585729 [CDH1].
  slitrk5b group (slitrk5b, slitrk5, slitrk6, slitrk2, 111562844 [SLITRK1]) binds ptprsa/111571008 [PTPRS].
  il1rapl2/il1rapl1b/il1rapl1a binds ptprdb/111564112 [PTPRD].
  ptprdb/111564112 [PTPRD] activates mtss1 group (mtss1, mtss2b, mtss1la, 111578860 [MTSS1], 111578981 [MTSS1]).
  111586849 [IL1RAP] binds ptprdb/111564112 [PTPRD].
  nlgn1 group (nlgn1, nlgn4xa, nlgn3a, nlgn2a, nlgn2b, nlgn3b, 111562388 [NLGN], 111582668 [NLGN]) binds ptprdb/111564112 [PTPRD].
  mpz binds mpz.
  mpz activates pmp22b/111564635 [PMP22].
  rac1 group (rhoab, rac1, 111568127 [RHOA], 111573843 [RHOA], 111580357 [RHOA], 111580690 [RHOA], 111587485 [RHOA], 111576185 [RAC1]) indirectly activates 111567389 [PTK2]/111579833 [PTK2], bcar1, 111571209 [PXN]/111577864 [PXN] and mylk4a group (mylk4a, mylk4b, mylk5, 111579054 [MYLK]).
  rac1 group activates msna group (msna, ezrb, ezra, 111568070 [MSN], 111571685 [RDX], 111583876 [RDX]) and actn1/actn4.
  actn1/actn4 binds actb2/111566270 [ACTB_G1]/111579826 [ACTB_G1].
  msna group binds actb2/111566270 [ACTB_G1]/111579826 [ACTB_G1].
  prkcaa group (prkcaa, prkcab, prkcbb, prkcg, 111581447 [PRKCB], 111569071 [PRKCG]) indirectly activates mapk12b group (mapk12b, mapk11, mapk14a, mapk13, mapk14b, mapk12a, zgc:171775), mapk9 group (mapk9, mapk10, mapk8a, mapk8b) and mapk3/mapk1.
  slitrk3a group (slitrk3a, slitrk2, 111562844 [SLITRK1], 111567709 [SLITRK3]) binds ptprdb/111564112 [PTPRD].
  nectin3a group (nectin3a, nectin3b, nectin1b, nectin1a, nectin4a, 111570341 [NECTIN1], 111579135 [NECTIN4]) binds nectin1b/nectin1a/111570341 [NECTIN1].
  nectin1b/nectin1a/111570341 [NECTIN1] activates afdna/111578622 [AF6].
  afdna/111578622 [AF6] activates lmo7a/111565070 [LMO7], ssx2ipa/si:ch211-286b5.4/111585840 [SSX2IP], actn1/actn4, sorbs1/sorbs2a, vcl/111581406 [VCL] and cdc42l group.
  ssx2ipa/si:ch211-286b5.4/111585840 [SSX2IP] activates actb2/111566270 [ACTB_G1]/111579826 [ACTB_G1].
  lmo7a/111565070 [LMO7] activates actb2/111566270 [ACTB_G1]/111579826 [ACTB_G1].
  actn1/actn4 activates actb2/111566270 [ACTB_G1]/111579826 [ACTB_G1].
  cdc42l group indirectly activates iqgap1.
  rap1aa/111585086 [RAP1A]/111586839 [RAP1B] indirectly activates iqgap1.
  sorbs1/sorbs2a activates actb2/111566270 [ACTB_G1]/111579826 [ACTB_G1].
  vcl/111581406 [VCL] activates actb2/111566270 [ACTB_G1]/111579826 [ACTB_G1].
  si:ch1073-15f19.2 binds nectin1b/nectin1a/111570341 [NECTIN1].
  nectin3b group (nectin3a, nectin3b, pvrl2l, 111563185 [NECTIN2], si:ch73-22o12.1) binds pvrl2l/111563185 [NECTIN2]/si:ch73-22o12.1.
  pvrl2l/111563185 [NECTIN2]/si:ch73-22o12.1 activates afdna/111578622 [AF6].
  GD1b/D-Galactosyl-N-acetyl-D-galactosaminyl-(N-acetylneuraminyl)-D-galactosyl-D-glucosylceramide/N-Acetylneuraminyl-D-galactosyl-N-acetyl-D-galactosaminyl-(N-acetylneuraminyl)-D-galactosyl-D-glucosylceramide binds mag/111577081 [MAG].
  mag/111577081 [MAG] activates tuba5 group and dynll2a/dynll1/111577739 [DYNLL].
  cd226 binds pvrl2l/111563185 [NECTIN2]/si:ch73-22o12.1.
  nectin1b group (nectin3a, nectin3b, nectin1b, nectin1a, pvrl2l, nectin4a, 111570341 [NECTIN1], 111563185 [NECTIN2], si:ch73-22o12.1, 111579135 [NECTIN4]) binds nectin3a/nectin3b.
  nectin3a/nectin3b activates afdna/111578622 [AF6].
  nectin1a group (nectin1b, nectin1a, nectin4a, 111570341 [NECTIN1], 111579135 [NECTIN4]) binds nectin4a/111579135 [NECTIN4].
  nectin4a/111579135 [NECTIN4] activates afdna/111578622 [AF6].
  cadm4 group (cadm4, cadm1b, cadm1a, cadm2b, cadm2a, cadm3, nectin1b, nectin1a, 111574840 [CADM3], 111570341 [NECTIN1]) binds cadm3/111574840 [CADM3].
  cadm3/111574840 [CADM3] activates caska/111575429 [CASK], mpp3a group (mpp3a, pals2a, pals2b, 111586950 [MPP3]) and epb41l2 group.
  mpp3a group indirectly activates actb2/111566270 [ACTB_G1]/111579826 [ACTB_G1].
  caska/111575429 [CASK] indirectly activates actb2/111566270 [ACTB_G1]/111579826 [ACTB_G1].
  epb41l2 group indirectly activates actb2/111566270 [ACTB_G1]/111579826 [ACTB_G1].
  cadm1b group (cadm1b, cadm1a, cadm2b, cadm2a, nectin3a, nectin3b, cadm3, 111574840 [CADM3]) binds cadm1b/cadm1a.
  cadm1b/cadm1a activates caska/111575429 [CASK], mpp3a group and epb41l2 group.
  si:cabz01074946.1 binds si:cabz01074946.1.
  si:cabz01074946.1 activates sh2d1ab/111588094 [SH2D1A], si:ch73-264p11.1, ptpn6/ptpn11b/ptpn11a, inpp5d and csk/111587606 [CSK].
  sh2d1ab/111588094 [SH2D1A] activates fynb/lck/111573260 [FYN].
  fynb/lck/111573260 [FYN] activates prkcq and inpp5d by phosphorylation.
  inpp5d indirectly activates dok1b/dok1a/dok2.
  dok1b/dok1a/dok2 indirectly activates rasa1a.
  si:ch73-264p11.1 activates fynb/111573260 [FYN].
  fynb/111573260 [FYN] activates plcg1/plcg2/111582127 [PLCG1] by phosphorylation.
  plcg1/plcg2/111582127 [PLCG1] indirectly activates Calcium cation.
  plcg1/plcg2/111582127 [PLCG1] indirectly activates mapk3/mapk1.
  si:cabz01074944.1 activates sh2d1ab/111588094 [SH2D1A], si:ch73-264p11.1, ptpn6/ptpn11b/ptpn11a, inpp5d and csk/111587606 [CSK].
  crtam binds cadm1b/cadm1a.
  pvrl2l/111563185 [NECTIN2]/si:ch73-22o12.1 binds cd226.
  cd226 activates the complex of zmp:0000001082/itgb2/129347289 [ITGB2] + fynb/111573260 [FYN] and grb2b.
  grb2b activates lcp2a.
  grb2b indirectly activates pik3r3b group (pik3r3b, pik3r2, pik3r1, pik3cb, pik3cd, 111569137 [PIK3R1_2_3], 111573943 [PIK3R1_2_3], 111586970 [PIK3R1_2_3], 111587052 [PIK3R1_2_3], 111581473 [PIK3CA_B_D], zgc:158659, 111588464 [PIK3CA_B_D]).
  pik3r3b group indirectly activates akt2 group.
  akt2 group inhibits foxo1a/111588523 [FOXO1] by phosphorylation.
  lcp2a indirectly activates vav2 group (vav2, vav3a, vav3b, 111566258 [VAV]).
  vav2 group indirectly activates plcg1/plcg2/111582127 [PLCG1].
  grb2b activates inpp5d.
  inpp5d indirectly inhibits map2k1/map2k2a/map2k2b, pik3r3b group and traf6.
  si:dkey-1h24.6 activates pik3r3b group and grb2b.
  pik3r3b group indirectly activates pdpk1b.
  pdpk1b indirectly activates akt2 group.
  nectin1b/nectin1a/111570341 [NECTIN1] binds si:ch1073-15f19.2.
  si:ch1073-15f19.2 activates grb2b.

Genes:
  mylk4a (111568706): myosin light chain kinase 2, skeletal/cardiac muscle isoform X1 [K00907; EC 2.7.11.18]
  mylk4b (111573396): myosin light chain kinase 2, skeletal/cardiac muscle isoform X1 [K00907; EC 2.7.11.18]
  mylk5 (111576420): myosin light chain kinase, smooth muscle [K00907; EC 2.7.11.18]
  111579054: myosin light chain kinase, smooth muscle-like isoform X1 [K00907; EC 2.7.11.18]
  pik3cb (111569702): phosphatidylinositol 4,5-bisphosphate 3-kinase catalytic subunit beta isoform [K00922; EC 2.7.1.153]
  pik3cd (111573373): phosphatidylinositol 4,5-bisphosphate 3-kinase catalytic subunit delta isoform [K00922; EC 2.7.1.153]
  111581473: phosphatidylinositol 4,5-bisphosphate 3-kinase catalytic subunit alpha isoform [K00922; EC 2.7.1.153]
  zgc:158659 (111586024): phosphatidylinositol 4,5-bisphosphate 3-kinase catalytic subunit alpha isoform [K00922; EC 2.7.1.153]
  111588464: phosphatidylinositol 4,5-bisphosphate 3-kinase catalytic subunit alpha isoform-like [K00922; EC 2.7.1.153]
  plcg1 (111576272): 1-phosphatidylinositol 4,5-bisphosphate phosphodiesterase gamma-1 isoform X1 [K01116; EC 3.1.4.11]
  111582127: 1-phosphatidylinositol 4,5-bisphosphate phosphodiesterase gamma-1-like isoform X1 [K01116; EC 3.1.4.11]
  111573771: catenin beta 1 [K02105]
  ctnnb1 (111582161): catenin beta 1 [K02105]
  pik3r3b (111566758): phosphoinositide-3-kinase, regulatory subunit 3b (gamma) isoform X1 [K02649]
  pik3r2 (111566849): phosphatidylinositol 3-kinase regulatory subunit beta [K02649]
  111569137: phosphatidylinositol 3-kinase regulatory subunit alpha-like isoform X1 [K02649]
  111573943: phosphatidylinositol 3-kinase regulatory subunit gamma-like [K02649]
  pik3r1 (111582380): phosphatidylinositol 3-kinase regulatory subunit alpha isoform X1 [K02649]
  111586970: phosphatidylinositol 3-kinase regulatory subunit alpha-like [K02649]
  111587052: phosphatidylinositol 3-kinase regulatory subunit gamma-like [K02649]
  prkcaa (111576423): protein kinase C alpha type isoform X1 [K02677; EC 2.7.11.13]
  prkcab (111586782): protein kinase C alpha type isoform X1 [K02677; EC 2.7.11.13]
  gsk3ba (111578103): glycogen synthase kinase-3 beta isoform X1 [K03083; EC 2.7.11.26]
  inpp5d (111565027): phosphatidylinositol 3,4,5-trisphosphate 5-phosphatase 1 isoform X1 [K03084; EC 3.1.3.86]
  traf6 (111571002): TNF receptor-associated factor 6 [K03175; EC 2.3.2.27]
  fga (111563410): fibrinogen alpha chain [K03903]
  fgb (111587253): fibrinogen beta chain [K03904]
  fgg (111584322): fibrinogen gamma chain [K03905]
  pard3aa (111563527): partitioning defective 3 homolog isoform X1 [K04237]
  pard3ab (111574045): partitioning defective 3 homolog isoform X1 [K04237]
  rasa1a (111562502): Ras GTPase-activating protein 1 [K04352]
  rap1aa (111572080): Ras-related protein Rap-1A [K04353]
  111585086: Ras-related protein Rap-1A [K04353]
  fgfr1a (111571065): fibroblast growth factor receptor 1-A isoform X1 [K04362; EC 2.7.10.1]
  fgfr1b (111586930): fibroblast growth factor receptor 1b [K04362; EC 2.7.10.1]
  grb2b (111567912): growth factor receptor-bound protein 2 [K04364]
  map2k1 (111573164): dual specificity mitogen-activated protein kinase kinase 1 isoform X1 [K04368; EC 2.7.12.2]
  map2k2a (111568133): dual specificity mitogen-activated protein kinase kinase 2a [K04369; EC 2.7.12.2]
  map2k2b (111572311): dual specificity mitogen-activated protein kinase kinase 2b [K04369; EC 2.7.12.2]
  mapk3 (111565366): mitogen-activated protein kinase 3 [K04371; EC 2.7.11.24]
  mapk1 (111578326): mitogen-activated protein kinase 1 [K04371; EC 2.7.11.24]
  rac1 (111575366): ras-related C3 botulinum toxin substrate 1 [K04392]
  111576185: ras-related C3 botulinum toxin substrate 1-like [K04392]
  111571068: cell division control protein 42 homolog [K04393]
  111571073: cell division control protein 42 homolog [K04393]
  111573839: cell division control protein 42 homolog isoform X1 [K04393]
  111577400: cell division control protein 42 homolog isoform X1 [K04393]
  cdc42l (111585700): cell division cycle 42, like [K04393]
  pak1 (111586271): serine/threonine-protein kinase PAK 1 [K04409; EC 2.7.11.1]
  111563443: serine/threonine-protein kinase PAK 2-like [K04410; EC 2.7.11.1]
  pak2b (111569615): serine/threonine-protein kinase PAK 2b [K04410; EC 2.7.11.1]
  mapk9 (111569535): mitogen-activated protein kinase 9 isoform X1 [K04440; EC 2.7.11.24]
  mapk10 (111575648): mitogen-activated protein kinase 10 isoform X1 [K04440; EC 2.7.11.24]
  mapk8a (111577431): mitogen-activated protein kinase 8 isoform X1 [K04440; EC 2.7.11.24]
  mapk8b (111582355): mitogen-activated protein kinase 8 isoform X1 [K04440; EC 2.7.11.24]
  mapk12b (111565824): mitogen-activated protein kinase 12b [K04441; EC 2.7.11.24]
  mapk11 (111565847): mitogen-activated protein kinase 11 [K04441; EC 2.7.11.24]
  mapk14a (111566984): mitogen-activated protein kinase 14A isoform X1 [K04441; EC 2.7.11.24]
  mapk13 (111572700): mitogen-activated protein kinase 13 [K04441; EC 2.7.11.24]
  zgc:171775 (111586917): STKc_p38 domain-containing protein [K04441; EC 2.7.11.24]
  mapk14b (111587875): mitogen-activated protein kinase 14B isoform X1 [K04441; EC 2.7.11.24]
  mapk12a (111589175): mitogen-activated protein kinase 12 isoform X1 [K04441; EC 2.7.11.24]
  akt2 (111566093): RAC-beta serine/threonine-protein kinase isoform X1 [K04456; EC 2.7.11.1]
  akt1 (111570511): RAC-alpha serine/threonine-protein kinase [K04456; EC 2.7.11.1]
  akt3a (111581166): RAC-gamma serine/threonine-protein kinase [K04456; EC 2.7.11.1]
  akt3b (111581655): RAC-gamma serine/threonine-protein kinase [K04456; EC 2.7.11.1]
  111584424: RAC-beta serine/threonine-protein kinase-like [K04456; EC 2.7.11.1]
  129348407: RAC-gamma serine\/threonine-protein kinase-like [K04456; EC 2.7.11.1]
  111568127: rho-related GTP-binding protein RhoA-B [K04513]
  111573843: rho-related GTP-binding protein RhoA-C-like [K04513]
  111580357: Ras homolog gene family, member A [K04513]
  111580690: rho-related GTP-binding protein RhoA-D-like [K04513]
  rhoab (111580849): rho-related GTP-binding protein RhoA-B [K04513]
  111587485: rho-related GTP-binding protein RhoA-C [K04513]
  111568091: amyloid-beta A4 protein-like isoform X1 [K04520]
  appa (111575428): amyloid-beta A4 protein isoform X1 [K04520]
  111586849: interleukin-1 receptor accessory protein-like isoform X1 [K04723]
  scn8aa (111566979): voltage-gated sodium channel type VIII alpha [K04840]
  scn8ab (111588749): voltage-gated sodium channel type VIII alpha [K04840]
  kcna1a (111567051): potassium voltage-gated channel Shaker-related subfamily A member 1 [K04874]
  kcna1b (111571017): potassium voltage-gated channel Shaker-related subfamily A member 1 [K04874]
  kcna2b (111573865): potassium voltage-gated channel Shaker-related subfamily A member 2 [K04875]
  111584344: potassium voltage-gated channel Shaker-related subfamily A member 2 [K04875]
  kcna4 (111571032): potassium voltage-gated channel Shaker-related subfamily A member 4 [K04877]
  111567054: shaker-related potassium channel tsha2-like [K04879]
  111571019: shaker-related potassium channel tsha2-like [K04879]
  kcnq2b (111566825): potassium voltage-gated channel KQT-like subfamily member 2 [K04927]
  kcnq2a (111588153): potassium voltage-gated channel KQT-like subfamily member 2 [K04927]
  kcnq3 (111585019): potassium voltage-gated channel KQT-like subfamily member 3 [K04928]
  trpc6a (111566218): transient receptor potential cation channel subfamily C member 6 [K04969]
  trpc6b (111575398): transient receptor potential cation channel subfamily C member 6 [K04969]
  kdr (111569594): vascular endothelial growth factor receptor 2 isoform X1 [K05098; EC 2.7.10.1]
